Naphthalene degradation - Acholeplasma hippikon
KEGG pathway ahk00626
Organism: Acholeplasma hippikon (Prokaryotes > Bacteria > Mycoplasmatota > Acholeplasma)
Genes are placed on KEGG's reference pathway by orthology. The organism may not use every step.
Only part of this genome's gene assignments is listed here.
Class: Metabolism > Xenobiotics biodegradation and metabolism

Reactions:
* 1-Hydroxymethylnaphthalene => 1-Naphthaldehyde. 1-Hydroxymethylnaphthalene + NAD+ <=> 1-Naphthaldehyde + NADH + H+ (R06917, EC 1.1.1.1). Catalysed by acetaldehyde dehydrogenase / alcohol dehydrogenase: adhE (NCTC10172_00873).
* (2-Naphthyl)methanol => 2-Naphthaldehyde. (2-Naphthyl)methanol + NAD+ <=> 2-Naphthaldehyde + NADH + H+ (R06927, EC 1.1.1.1). Catalysed by acetaldehyde dehydrogenase / alcohol dehydrogenase: adhE.
